# Cell cycle organisation > DNA replication > preinitiation > origin recognition complex > component ORC4

Organism: Brassica napus
Source: MapMan bin assignment (PLAZA 5.0)

Genes assigned to this bin (4):
- C02p49080
- C07p31590
- A06p44660
- A02p31700

Identifier: 13.2.1.1.4
Parent bin: Cell cycle organisation > DNA replication > preinitiation > origin recognition complex
